Purine nucleoside salvage in Romboutsia ilealis

Class: Purine metabolism. Proteins placed by automatic annotation (unreviewed entries).

Member: purine-nucleoside phosphorylase (EC 2.4.2.1). Genes: CRIB_1893 (A0A1V1I2Z9)
  a purine 2'-deoxy-D-ribonucleoside + phosphate = a purine nucleobase + 2-deoxy-alpha-D-ribose 1-phosphate [RHEA:36431]
